A KEGG organism pathway
Organism: Alkalicoccobacillus gibsonii (Prokaryotes > Bacteria > Bacilli > Alkalicoccobacillus)
Genes are placed on KEGG's reference pathway by orthology. The organism may not use every step.

## Reaction sequence 1
(1) L-Aspartate => 4-Phospho-L-aspartate. ATP + L-Aspartate <=> ADP + 4-Phospho-L-aspartate (R00480, EC 2.7.2.4). Catalysed by aspartate kinase: BGM20_16970, BGM20_02780, BGM20_08180.
(2) 4-Phospho-L-aspartate => L-Aspartate 4-semialdehyde. L-Aspartate 4-semialdehyde + Orthophosphate + NADP+ <=> 4-Phospho-L-aspartate + NADPH + H+ (R02291, EC 1.2.1.11). Catalysed by aspartate-semialdehyde dehydrogenase: BGM20_02775.
(3) L-Aspartate 4-semialdehyde <=> L-Homoserine. L-Homoserine + NAD+ <=> L-Aspartate 4-semialdehyde + NADH + H+ (R01773, EC 1.1.1.3). Catalysed by homoserine dehydrogenase: BGM20_10230. Alternatively: L-Homoserine + NADP+ <=> L-Aspartate 4-semialdehyde + NADPH + H+ (R01775, EC 1.1.1.3). Catalysed by homoserine dehydrogenase: BGM20_10230.
(4) L-Homoserine => O-Phospho-L-homoserine. ATP + L-Homoserine <=> ADP + O-Phospho-L-homoserine (R01771, EC 2.7.1.39). Catalysed by homoserine kinase: BGM20_10220.
(5) O-Phospho-L-homoserine => L-Threonine. O-Phospho-L-homoserine + H2O <=> L-Threonine + Orthophosphate (R01466, EC 4.2.3.1). Catalysed by threonine synthase: BGM20_10225.

## Reaction sequence 2
(1) Choline => Betaine aldehyde. Choline + NAD+ <=> Betaine aldehyde + NADH + H+ (R08557, EC 1.1.1.1). Catalysed by choline dehydrogenase: BGM20_09605. Alternatively: Choline + NADP+ <=> Betaine aldehyde + NADPH + H+ (R08558, EC 1.1.1.1). Catalysed by choline dehydrogenase: BGM20_09605.
(2) Betaine aldehyde => Betaine. Betaine aldehyde + NAD+ + H2O <=> Betaine + NADH + 2 H+ (R02565, EC 1.2.1.8). Catalysed by betaine-aldehyde dehydrogenase: BGM20_09610. Alternatively: Betaine aldehyde + NADP+ + H2O <=> Betaine + NADPH + 2 H+ (R02566, EC 1.2.1.8). Catalysed by betaine-aldehyde dehydrogenase: BGM20_09610.

## Reaction sequence 3
(1) 3-Phospho-D-glycerate <=> 3-Phosphonooxypyruvate. 3-Phospho-D-glycerate + NAD+ <=> 3-Phosphonooxypyruvate + NADH + H+ (R01513, EC 1.1.1.95). Catalysed by D-3-phosphoglycerate dehydrogenase / 2-oxoglutarate reductase: BGM20_05260, BGM20_03845.
(2) 3-Phosphonooxypyruvate <=> O-Phospho-L-serine. O-Phospho-L-serine + 2-Oxoglutarate <=> 3-Phosphonooxypyruvate + L-Glutamate (R04173, EC 2.6.1.52). Catalysed by phosphoserine aminotransferase: BGM20_20285.
(3) O-Phospho-L-serine => L-Serine. O-Phospho-L-serine + H2O <=> L-Serine + Orthophosphate (R00582, EC 3.1.3.3). Catalysed by phosphoserine phosphatase: BGM20_08410.

## Reaction sequence 4
(1) Glycine + Lipoylprotein <=> [Protein]-S8-aminomethyldihydrolipoyllysine + CO2 (R03425, EC 1.4.4.2). Catalysed by glycine cleavage system P protein (glycine dehydrogenase) subunit 1: BGM20_06040.
(2) [Protein]-S8-aminomethyldihydrolipoyllysine + Tetrahydrofolate <=> Dihydrolipoylprotein + 5,10-Methylenetetrahydrofolate + Ammonia (R04125, EC 2.1.2.10). Catalysed by glycine cleavage system T protein (aminomethyltransferase): BGM20_06045.
(3) Dihydrolipoylprotein => Lipoylprotein. Dihydrolipoylprotein + NAD+ <=> Lipoylprotein + NADH + H+ (R03815, EC 1.8.1.4). Catalysed by dihydrolipoyl dehydrogenase: BGM20_05775, BGM20_19225, BGM20_01675.
(4) From the substrate of step 2: Glycine + Tetrahydrofolate => Ammonia + 5,10-Methylenetetrahydrofolate. Glycine + Tetrahydrofolate + NAD+ <=> 5,10-Methylenetetrahydrofolate + Ammonia + CO2 + NADH + H+ (R01221, EC 1.4.1.27). Catalysed by glycine cleavage system P protein (glycine dehydrogenase) subunit 1: BGM20_06040; dihydrolipoyl dehydrogenase: BGM20_05775, BGM20_19225, BGM20_01675; glycine cleavage system T protein (aminomethyltransferase): BGM20_06045; glycine cleavage system H protein: BGM20_10510.

## Further reactions
* Glycine <=> L-Serine. 5,10-Methylenetetrahydrofolate + Glycine + H2O <=> Tetrahydrofolate + L-Serine (R00945, EC 2.1.2.1). Catalysed by glycine hydroxymethyltransferase: BGM20_12670.
* L-Serine => Pyruvate. L-Serine <=> Pyruvate + Ammonia (R00220, EC 4.3.1.17, 4.3.1.19). Catalysed by L-serine dehydratase: BGM20_02315, BGM20_02320; threonine dehydratase: BGM20_04585.
* L-Cystathionine <=> L-Cysteine. L-Cystathionine + H2O <=> L-Cysteine + Ammonia + 2-Oxobutanoate (R01001, EC 4.4.1.1). Catalysed by cystathionine gamma-lyase / homocysteine desulfhydrase: BGM20_07520.
* Glycine <=> L-2-Amino-3-oxobutanoic acid. Acetyl-CoA + Glycine <=> CoA + L-2-Amino-3-oxobutanoic acid (R00371, EC 2.3.1.29). Catalysed by glycine C-acetyltransferase: BGM20_02890.
* Aminoacetone => Methylglyoxal. Aminoacetone + H2O + Oxygen <=> Methylglyoxal + Ammonia + Hydrogen peroxide (R02529, EC 1.4.3.4). Catalysed by monoamine oxidase: BGM20_04080.
* L-Threonine => 2-Oxobutanoate. L-Threonine <=> 2-Oxobutanoate + Ammonia (R00996, EC 4.3.1.19). Catalysed by threonine dehydratase: BGM20_04585.
* L-Threonine => L-2-Amino-3-oxobutanoic acid. L-Threonine + NAD+ <=> L-2-Amino-3-oxobutanoic acid + NADH + H+ (R01465, EC 1.1.1.103). Catalysed by threonine 3-dehydrogenase: BGM20_02885.
* L-Serine <=> D-Serine (R00589, EC 5.1.1.10). Catalysed by amino-acid racemase: BGM20_11335.
* D-Serine <=> Pyruvate. D-Serine <=> Pyruvate + Ammonia (R00221, EC 4.3.1.18). Catalysed by D-serine dehydratase: BGM20_05620.
* L-Serine => Phosphatidylserine. CDP-diacylglycerol + L-Serine <=> CMP + Phosphatidylserine (R01800, EC 2.7.8.8). Catalysed by CDP-diacylglycerol---serine O-phosphatidyltransferase: BGM20_16180.
* L-Serine => L-Tryptophan. L-Serine + Indoleglycerol phosphate <=> L-Tryptophan + D-Glyceraldehyde 3-phosphate + H2O (R02722, EC 4.2.1.20). Catalysed by tryptophan synthase alpha chain: BGM20_05030; tryptophan synthase beta chain: BGM20_05035.
* D-Glycerate <=> Hydroxypyruvate. D-Glycerate + NAD+ <=> Hydroxypyruvate + NADH + H+ (R01388, EC 1.1.1.81). Catalysed by glyoxylate/hydroxypyruvate/2-ketogluconate reductase: BGM20_11465.
* D-Glycerate <=> Hydroxypyruvate. D-Glycerate + NADP+ <=> Hydroxypyruvate + NADPH + H+ (R01392, EC 1.1.1.79, 1.1.1.81). Catalysed by glyoxylate/hydroxypyruvate/2-ketogluconate reductase: BGM20_11465.
* D-Glycerate => 2-Phospho-D-glycerate. D-Glycerate + ATP <=> 2-Phospho-D-glycerate + ADP (R08572, EC 2.7.1.165). Catalysed by glycerate 2-kinase: BGM20_14265.
* 2-Phospho-D-glycerate <=> 3-Phospho-D-glycerate (R01518, EC 5.4.2.12). Catalysed by 2,3-bisphosphoglycerate-independent phosphoglycerate mutase: BGM20_11070.

The pathway described above: Glycine, serine and threonine metabolism - Alkalicoccobacillus gibsonii
KEGG pathway bgi00260
Class: Metabolism > Amino acid metabolism

## Modules complete in this genome
* Serine biosynthesis, glycerate-3P => serine (M00020)
* Threonine biosynthesis, aspartate => homoserine => threonine (M00018)
* Betaine biosynthesis, choline => betaine (M00555)
